Propanoate degradation in Sanguibacter keddieii DSM 10542

Class: Organic acid metabolism. Proteins placed by automatic annotation (unreviewed entries).

Member: aconitate hydratase (EC 4.2.1.3). Genes: Sked_16250 (D1BGI3)
  citrate = D-threo-isocitrate [RHEA:10336]
Member: 3-isopropylmalate dehydratase (EC 4.2.1.33). Genes: leuC (Sked_11100, D1BDJ2)
  (2R,3S)-3-isopropylmalate = (2S)-2-isopropylmalate [RHEA:32287]
